Pathway: Ribosome biogenesis in eukaryotes - Tessaracoccus defluvii
KEGG pathway tdf03008
Organism: Tessaracoccus defluvii (Prokaryotes > Bacteria > Actinomycetota > Tessaracoccus)
Genes are placed on KEGG's reference pathway by orthology. The organism may not use every step.
Class: Genetic Information Processing > Translation

Ribosomes are the cellular factories responsible for making proteins. In eukaryotes, ribosome biogenesis involves the production and correct assembly of four rRNAs and about 80 ribosomal proteins. It requires hundreds of factors not present in the mature particle. In the absence of these proteins, ribosome biogenesis is stalled and cell growth is terminated even under optimal growth conditions. The primary pre-rRNA transcript is assembled into the 90S pre-ribosome, which contains both 40S and 60S assembly factors. Within this complex, the pre-rRNA is cleaved. pre-60S ribosomes are subjected to several sequential processing steps in the nucleoplasm involving numerous assembly intermediates before it is exported to the cytoplasm and matured into the 60S ribosomal subunit. The pre-40S ribosome is matured to the small ribosomal subunit in the cytoplasm by cleavage.

Genes
H9L22_07625: ribonuclease III [K03685; EC 3.1.26.3]
orn (H9L22_08145): oligoribonuclease [K13288; EC 3.1.-.-]
H9L22_00975: hypothetical protein [K07178; EC 2.7.11.1]
H9L22_10515: serine/threonine protein kinase [K07178; EC 2.7.11.1]

Related pathways
Ribosome
